A KEGG organism pathway
Organism: Metapseudomonas lalkuanensis (Prokaryotes > Bacteria > other Gammaproteobacteria > Metapseudomonas)
Projected from a reference pathway through KEGG orthologs, so not all of it need apply to this organism.

## Reaction sequence 1
(1) Acetyl-CoA <=> Acetyl phosphate. Acetyl-CoA + Orthophosphate <=> CoA + Acetyl phosphate (R00230, EC 2.3.1.8). Catalysed by phosphate acetyltransferase: FXN65_22980.
(2) Acetyl phosphate <=> Acetate. ATP + Acetate <=> ADP + Acetyl phosphate (R00315, EC 2.7.2.1). Catalysed by acetate kinase: FXN65_22975.

## Reaction sequence 2 (genes listed for only part of it)
(1) Acetyl-CoA => Pyruvate. Reaction R01196 or R10866. No gene is listed for this step.
(2) Pyruvate => Phosphoenolpyruvate. ATP + Pyruvate + H2O <=> AMP + Phosphoenolpyruvate + Orthophosphate (R00199, EC 2.7.9.2). Catalysed by pyruvate, water dikinase: ppsA (FXN65_18205).
(3) Phosphoenolpyruvate => Oxaloacetate. Orthophosphate + Oxaloacetate <=> H2O + Phosphoenolpyruvate + CO2 (R00345, EC 4.1.1.31). Catalysed by phosphoenolpyruvate carboxylase: FXN65_22125.
* Alternative to steps 2-3: Pyruvate => Oxaloacetate. ATP + Pyruvate + HCO3- <=> ADP + Orthophosphate + Oxaloacetate (R00344, EC 6.4.1.1). Catalysed by pyruvate carboxylase subunit A: FXN65_27495; pyruvate carboxylase subunit B: oadA (FXN65_27490).
(4) Oxaloacetate => (S)-Malate. (S)-Malate + NAD+ <=> Oxaloacetate + NADH + H+ (R00342, EC 1.1.1.37). Catalysed by malate dehydrogenase: FXN65_11055.
(5) (S)-Malate <=> Fumarate. (S)-Malate <=> Fumarate + H2O (R01082, EC 4.2.1.2). Catalysed by fumarate hydratase, class I: FXN65_22485; fumarate hydratase, class II: FXN65_06235.
(6) Fumarate <=> Succinate. Quinone + Succinate <=> Hydroquinone + Fumarate (R02164, EC 1.3.5.1). Catalysed by succinate dehydrogenase flavoprotein subunit: FXN65_10065; succinate dehydrogenase iron-sulfur subunit: FXN65_10070; succinate dehydrogenase cytochrome b subunit: sdhC (FXN65_10055); succinate dehydrogenase membrane anchor subunit: sdhD (FXN65_10060).
(7) Succinate => Succinyl-CoA. ATP + Succinate + CoA <=> ADP + Orthophosphate + Succinyl-CoA (R00405, EC 6.2.1.5). Catalysed by succinyl-CoA synthetase alpha subunit: sucD (FXN65_10095); succinyl-CoA synthetase beta subunit: sucC (FXN65_10090).
(8) Succinyl-CoA => 2-Oxoglutarate. Reaction R01197. No gene is listed for this step.
(9) 2-Oxoglutarate => Isocitrate. Isocitrate + NADP+ <=> 2-Oxoglutarate + CO2 + NADPH + H+ (R00267, EC 1.1.1.42). Catalysed by isocitrate dehydrogenase: FXN65_15630, FXN65_15635.
(10) Isocitrate => cis-Aconitate. Isocitrate <=> cis-Aconitate + H2O (R01900, EC 4.2.1.3). Catalysed by aconitate hydratase: acnA (FXN65_18715); aconitate hydratase 2 / 2-methylisocitrate dehydratase: acnB (FXN65_18100).
(11) cis-Aconitate => Citrate. Citrate <=> cis-Aconitate + H2O (R01325, EC 4.2.1.3). Catalysed by aconitate hydratase: acnA; aconitate hydratase 2 / 2-methylisocitrate dehydratase: acnB.
(12) Citrate => (3S)-Citryl-CoA. Reaction R01322. No gene is listed for this step.
(13) (3S)-Citryl-CoA => Oxaloacetate + Acetyl-CoA. Reaction R00354. No gene is listed for this step.

## Further reactions
* Acetyl-CoA => Malonyl-CoA. ATP + Acetyl-CoA + HCO3- <=> ADP + Orthophosphate + Malonyl-CoA (R00742, EC 6.4.1.2). Catalysed by acetyl-CoA carboxylase, biotin carboxylase subunit: accC (FXN65_24955); acetyl-CoA carboxylase carboxyl transferase subunit alpha: accA (FXN65_21865); acetyl-CoA carboxylase carboxyl transferase subunit beta: FXN65_09345; acetyl-CoA carboxylase biotin carboxyl carrier protein: FXN65_24950.
* 3-Methylfumaryl-CoA => (3S)-Citramalyl-CoA. 3-Methylfumaryl-CoA + H2O <=> (3S)-Citramalyl-CoA (R09282, EC 4.2.1.153). Catalysed by 3-methylfumaryl-CoA hydratase: FXN65_13735.
* Acetoacetyl-CoA => Acetyl-CoA. 2 Acetyl-CoA <=> CoA + Acetoacetyl-CoA (R00238, EC 2.3.1.9). Catalysed by acetyl-CoA C-acetyltransferase: FXN65_10970, FXN65_11830, FXN65_13755, FXN65_17085, FXN65_23060, FXN65_23670, FXN65_24615.
* 10-Formyltetrahydrofolate => 5,10-Methenyltetrahydrofolate. 5,10-Methenyltetrahydrofolate + H2O <=> 10-Formyltetrahydrofolate + H+ (R01655, EC 3.5.4.9). Catalysed by methylenetetrahydrofolate dehydrogenase (NADP+) / methenyltetrahydrofolate cyclohydrolase: folD (FXN65_18055).
* 5,10-Methenyltetrahydrofolate => 5,10-Methylenetetrahydrofolate. 5,10-Methylenetetrahydrofolate + NADP+ <=> 5,10-Methenyltetrahydrofolate + NADPH (R01220, EC 1.5.1.5). Catalysed by methylenetetrahydrofolate dehydrogenase (NADP+) / methenyltetrahydrofolate cyclohydrolase: folD.
* 5,10-Methylenetetrahydrofolate => 5-Methyltetrahydrofolate. 5-Methyltetrahydrofolate + NAD+ <=> 5,10-Methylenetetrahydrofolate + NADH + H+ (R07168, EC 1.5.1.54). Catalysed by methylenetetrahydrofolate reductase (NADH): metF (FXN65_01715).
* Acetate => Acetyl-CoA. ATP + Acetate + CoA <=> AMP + Diphosphate + Acetyl-CoA (R00235, EC 6.2.1.1). Catalysed by acetyl-CoA synthetase: FXN65_11725, FXN65_11820, FXN65_13660, acsA (FXN65_13985), acs (FXN65_20725), acs (FXN65_23660).

Name of this pathway: Carbon fixation pathways in prokaryotes - Metapseudomonas lalkuanensis
KEGG pathway plal00720
Class: Metabolism > Energy metabolism

## Modules complete in this genome
* Phosphate acetyltransferase-acetate kinase pathway, acetyl-CoA => acetate (M00579)
